Ligand: AT3G43270
Organism: Arabidopsis thaliana

Receptors in cell-cell communication lists:
- AT3G57770: listed by PlantPhoneDB; from STRING
- AT4G16640: listed by PlantPhoneDB; from STRING
- PMR6 (Probable pectate lyase 13): listed by PlantPhoneDB; from STRING